# Glycosaminoglycan biosynthesis - heparan sulfate / heparin - Carcharhinus amblyrhynchos (grey reef shark)
KEGG pathway camb00534
Organism: Carcharhinus amblyrhynchos (grey reef shark)
The steps and any description are KEGG's general ones. This genome's genes are matched to them by orthology.
Only part of this genome's gene assignments is listed here.
Class: Metabolism > Glycan biosynthesis and metabolism

Reactions
  (Gal)2 (GlcA)1 (GlcNAc)1 (Xyl)1 (Ser)1 => (Gal)2 (GlcA)2 (GlcNAc)1 (Xyl)1 (Ser)1. UDP-D-glucuronate + G00162 <=> UDP + G00163 (R05935, EC 2.4.1.225). Catalysed by glucuronyl/N-acetylglucosaminyl transferase EXT2: ext2 (145343686).
  G00164 + UDP-D-glucuronate <=> G00165 + UDP (R10138, EC 2.4.1.225). Catalysed by glucuronyl/N-acetylglucosaminyl transferase EXT2: ext2.
  G00165 + UDP-N-acetyl-D-glucosamine <=> G13062 + UDP (R10139, EC 2.4.1.224). Catalysed by glucuronyl/N-acetylglucosaminyl transferase EXT2: ext2.

Modules complete in this genome
  Glycosaminoglycan biosynthesis, heparan sulfate backbone (M00059)
